A KEGG organism pathway
Organism: Caulobacter segnis (Prokaryotes > Bacteria > Alphaproteobacteria > Caulobacter)
Projected from a reference pathway through KEGG orthologs, so not all of it need apply to this organism.

## Genes
Cseg_1394: aspartate racemase [K01779; EC 5.1.1.13]

Name of this pathway: Nonribosomal peptide structures - Caulobacter segnis
KEGG pathway cse01054
Class: Metabolism > Metabolism of terpenoids and polyketides
